Organism: Rattus norvegicus (translated from human by orthology)
Evidence: text mining, prediction, high-throughput screens or automatic expansion of pathway diagrams; not curated as such by hand

Text-mined or predicted regulation:
1. Transcription factors without a cited paper, each regulates transcription of [this gene product]: A0A8I5ZMQ8 [JASPAR, PAZAR, DoRothEA confidence C]; Egr1, Ets1, Hnf4a, Zfp263 [PAZAR, DoRothEA confidence D]; Irf2 [HOCOMOCO, ReMap, DoRothEA confidence C]; Tfap2c [HOCOMOCO, PAZAR, DoRothEA confidence C]

Target: Slc25a22
Identifier: A0A0G2K5L2
Protein name: Mitochondrial glutamate carrier 1